Pyrimidine salvage in Agreia COWG

Genome GCF_904528075.1 (Actinomycetota); 10 of 11 orthologous groups present.

- Cdd, Cytidine deaminase (COG0295; EC 3.5.4.5): AGREI_RS03715 (WP_255562358.1, 140 aa)
  (1) cytidine + H2O + H(+) = uridine + NH4(+). (2) 2'-deoxycytidine + H2O + H(+) = 2'-deoxyuridine + NH4(+)
- SsnA, Cytosine deaminase (COG0402; EC 3.5.4.1): AGREI_RS04900 (WP_202566407.1, 468 aa), AGREI_RS04955 (WP_202566424.1, 421 aa), AGREI_RS04975 (WP_202566431.1, 465 aa), AGREI_RS05005 (WP_202566444.1, 442 aa), AGREI_RS05015 (WP_202566448.1, 461 aa), AGREI_RS14925 (WP_202565016.1, 448 aa), AGREI_RS15815 (WP_202565373.1, 422 aa)
  cytosine + H2O + H(+) = uracil + NH4(+)
- Upp, Uracil phosphoribosyltransferase (COG0035; EC 2.4.2.9): AGREI_RS01565 (WP_202565812.1, 210 aa)
  UMP + diphosphate = 5-phospho-alpha-D-ribose 1-diphosphate + uracil
- PyrR, Uracil phosphoribosyltransferase (COG2065; EC 2.4.2.9): AGREI_RS07575 (WP_202567078.1, 183 aa)
  UMP + diphosphate = 5-phospho-alpha-D-ribose 1-diphosphate + uracil
- Udk, Uridine kinase (COG0572; EC 2.7.1.48): AGREI_RS05555 (WP_202566642.1, 181 aa)
  (1) uridine + ATP = UMP + ADP + H(+). (2) cytidine + ATP = CMP + ADP + H(+)
- DeoA, Thymidine phosphorylase (COG0213; EC 2.4.2.4): AGREI_RS03720 (WP_202566177.1, 429 aa)
  thymidine + phosphate = 2-deoxy-alpha-D-ribose 1-phosphate + thymine
- NrdB, Ribonucleotide reductase beta subunit (COG0208; EC 1.17.4.1): AGREI_RS02930 (WP_202566045.1, 324 aa)
  a 2'-deoxyribonucleoside 5'-diphosphate + [thioredoxin]-disulfide + H2O = a ribonucleoside 5'-diphosphate + [thioredoxin]-dithiol
- NrdA, Ribonucleotide reductase alpha subunit (COG0209; EC 1.17.4.1): AGREI_RS02925 (WP_202567257.1, 701 aa)
  a 2'-deoxyribonucleoside 5'-diphosphate + [thioredoxin]-disulfide + H2O = a ribonucleoside 5'-diphosphate + [thioredoxin]-dithiol
- Tdk, Thymidine kinase (COG1435; EC 2.7.1.21): AGREI_RS03470 (WP_202566140.1, 204 aa)
  thymidine + ATP = dTMP + ADP + H(+)
- URH1, Pyrimidine-specific ribonucleoside hydrolase (COG1957; EC 3.2.2.8): AGREI_RS04870 (WP_202566395.1, 318 aa), AGREI_RS10400 (WP_202563635.1, 329 aa)
  a pyrimidine ribonucleoside + H2O = a pyrimidine nucleobase + D-ribose
Not found in this genome: Udp (COG2820)
